# RNA processing > RNA export > TREX/THO ribonucleoparticle (RNP) trafficking complex > THO subcomplex > component THOC1/HPR1

Organism: Spirodela polyrhiza
Source: MapMan bin assignment (MapMan store resource 545)

Genes assigned to this bin (1):
- spipo1g0048800

Identifier: 16.3.2.1.1
Parent bin: RNA processing > RNA export > TREX/THO ribonucleoparticle (RNP) trafficking complex > THO subcomplex
